MapMan bin: Solute transport > porins > outer membrane porin (OEP24)
Species: Oryza sativa Kitaake
Database: MapMan bin assignment (PLAZA 5.0)
Identifier: 24.4.4
Parent bin: Solute transport > porins

Genes assigned to this bin (1):
- OsKitaake03g420300
